Organism: Leptospira alexanderi serovar Manhao 3 str. L 60. Proteins placed by automatic annotation (unreviewed entries).

Member: D-alanine--D-alanine ligase (EC 6.3.2.4). Genes: ddl (LEP1GSC062_3603, V6I840)
  2 D-alanine + ATP = D-alanyl-D-alanine + ADP + phosphate + H(+) [RHEA:11224]
Member: UDP-N-acetylmuramate dehydrogenase (EC 1.3.1.98). Genes: murB (LEP1GSC062_0553, V6I3W4)
  UDP-N-acetyl-alpha-D-muramate + NADP(+) = UDP-N-acetyl-3-O-(1-carboxyvinyl)-alpha-D-glucosamine + NADPH + H(+) [RHEA:12248]
Member: glutamate racemase (EC 5.1.1.3). Genes: murI (LEP1GSC062_0400, V6I2M9)
  L-glutamate = D-glutamate [RHEA:12813]
Member: UDP-N-acetylglucosamine 1-carboxyvinyltransferase (EC 2.5.1.7). Genes: murA (LEP1GSC062_2490, V6IFL3)
  phosphoenolpyruvate + UDP-N-acetyl-alpha-D-glucosamine = UDP-N-acetyl-3-O-(1-carboxyvinyl)-alpha-D-glucosamine + phosphate [RHEA:18681]
Member: UDP-N-acetylmuramoyl-L-alanyl-D-glutamate--2,6-diaminopimelate ligase (EC 6.3.2.13). Genes: murE (LEP1GSC062_2744, V6I3M8)
  UDP-N-acetyl-alpha-D-muramoyl-L-alanyl-D-glutamate + meso-2,6-diaminopimelate + ATP = UDP-N-acetyl-alpha-D-muramoyl-L-alanyl-gamma-D-glutamyl-meso-2,6-diaminopimelate + ADP + phosphate + H(+) [RHEA:23676]
Member: UDP-N-acetylmuramoyl-tripeptide--D-alanyl-D-alanine ligase (EC 6.3.2.10). Genes: murF (LEP1GSC062_0818, V6I113)
  D-alanyl-D-alanine + UDP-N-acetyl-alpha-D-muramoyl-L-alanyl-gamma-D-glutamyl-meso-2,6-diaminopimelate + ATP = UDP-N-acetyl-alpha-D-muramoyl-L-alanyl-gamma-D-glutamyl-meso-2,6-diaminopimeloyl-D-alanyl-D-alanine + ADP + phosphate + H(+) [RHEA:28374]
Member: phospho-N-acetylmuramoyl-pentapeptide-transferase (EC 2.7.8.13). Genes: mraY (LEP1GSC062_2743, V6I9G3)
  UDP-N-acetyl-alpha-D-muramoyl-L-alanyl-gamma-D-glutamyl-meso-2,6-diaminopimeloyl-D-alanyl-D-alanine + di-trans,octa-cis-undecaprenyl phosphate = di-trans,octa-cis-undecaprenyl diphospho-N-acetyl-alpha-D-muramoyl-L-alanyl-D-glutamyl-meso-2,6-diaminopimeloyl-D-alanyl-D-alanine + UMP [RHEA:28386]
Member: undecaprenyldiphospho-muramoylpentapeptide beta-N-acetylglucosaminyltransferase (EC 2.4.1.227). Genes: murG (LEP1GSC062_2741, V6I3R7)
  di-trans,octa-cis-undecaprenyl diphospho-N-acetyl-alpha-D-muramoyl-L-alanyl-D-glutamyl-meso-2,6-diaminopimeloyl-D-alanyl-D-alanine + UDP-N-acetyl-alpha-D-glucosamine = di-trans,octa-cis-undecaprenyl diphospho-[N-acetyl-alpha-D-glucosaminyl-(1->4)]-N-acetyl-alpha-D-muramoyl-L-alanyl-D-glutamyl-meso-2,6-diaminopimeloyl-D-alanyl-D-alanine + UDP + H(+) [RHEA:31227]
Other members. Genes: mviN (LEP1GSC062_1494, V6I600)

Pathway: peptidoglycan biosynthesis (cell wall biogenesis) in Leptospira alexanderi serovar Manhao 3 str. L 60.
